Organism: Tarenaya hassleriana
Source: MapMan bin assignment (PLAZA 5.0)

Genes assigned to this bin (2):
- THA.LOC104803288
- THA.LOC104816968

MapMan bin: Protein modification > glycosylation > N-linked glycosylation > dolichol-phosphate-linked oligosaccharide precursor assembly > UDP-N-acetylglucosamine-phosphate transferase (ALG7)
Identifier: 18.1.1.4.1
Parent bin: Protein modification > glycosylation > N-linked glycosylation > dolichol-phosphate-linked oligosaccharide precursor assembly
